Organism: Turicimonas muris. Proteins placed by automatic annotation (unreviewed entries).

Sub-pathway: L-leucine from 3-methyl-2-oxobutanoate
Step 1 of 4: 2-isopropylmalate synthase (EC 2.3.3.13). Genes: leuA (ADH67_05320, A0A227KQ85)
  3-methyl-2-oxobutanoate + acetyl-CoA + H2O = (2S)-2-isopropylmalate + CoA + H(+) [RHEA:21524]
Step 2 of 4: 3-isopropylmalate dehydratase (EC 4.2.1.33). Genes: ADH67_07910 (A0A227KIF2), leuD (ADH67_07915, A0A227KIR5), leuD (ADH67_04945, A0A227KQ06), leuC (ADH67_04940, A0A227KQ94)
  (2R,3S)-3-isopropylmalate = (2S)-2-isopropylmalate [RHEA:32287]
Step 3 of 4: 3-isopropylmalate dehydrogenase (EC 1.1.1.85). Genes: leuB (ADH67_04950, A0A227KRT9)
  (2R,3S)-3-isopropylmalate + NAD(+) = 4-methyl-2-oxopentanoate + CO2 + NADH [RHEA:32271]
Step 4 of 4: branched-chain-amino-acid transaminase (EC 2.6.1.42). Genes: ADH67_12970 (A0A227K9R4)
  L-leucine + 2-oxoglutarate = 4-methyl-2-oxopentanoate + L-glutamate [RHEA:18321]
  L-isoleucine + 2-oxoglutarate = (S)-3-methyl-2-oxopentanoate + L-glutamate [RHEA:24801]
  L-valine + 2-oxoglutarate = 3-methyl-2-oxobutanoate + L-glutamate [RHEA:24813]

Pathway: L-leucine biosynthesis (amino-acid biosynthesis) in Turicimonas muris.
